IMP biosynthesis via de novo pathway in Xenorhabdus szentirmaii DSM 16338

Class: Purine metabolism. Proteins placed by automatic annotation (unreviewed entries).

Sub-pathway: IMP from 5-formamido-1-(5-phospho-D-ribosyl)imidazole-4-carboxamide
Step 1 of 1: IMP cyclohydrolase (EC 3.5.4.10); phosphoribosylaminoimidazolecarboxamide formyltransferase (EC 2.1.2.3). Genes: purH (XSR1_270001, W1J0J0)
  IMP + H2O = 5-formamido-1-(5-phospho-D-ribosyl)imidazole-4-carboxamide [RHEA:18445]
  (6R)-10-formyltetrahydrofolate + 5-amino-1-(5-phospho-beta-D-ribosyl)imidazole-4-carboxamide = 5-formamido-1-(5-phospho-D-ribosyl)imidazole-4-carboxamide + (6S)-5,6,7,8-tetrahydrofolate [RHEA:22192]

Sub-pathway: N(1)-(5-phospho-D-ribosyl)glycinamide from 5-phospho-alpha-D-ribose 1-diphosphate
Step 1 of 2: amidophosphoribosyltransferase (EC 2.4.2.14). Genes: purF (XSR1_200009, W1IVG8)
  5-phospho-beta-D-ribosylamine + L-glutamate + diphosphate = 5-phospho-alpha-D-ribose 1-diphosphate + L-glutamine + H2O [RHEA:14905]
Step 2 of 2: phosphoribosylamine--glycine ligase (EC 6.3.4.13). Genes: purD (XSR1_270002, W1IWV1)
  5-phospho-beta-D-ribosylamine + glycine + ATP = N(1)-(5-phospho-beta-D-ribosyl)glycinamide + ADP + phosphate + H(+) [RHEA:17453]

Sub-pathway: N(2)-formyl-N(1)-(5-phospho-D-ribosyl)glycinamide from N(1)-(5-phospho-D-ribosyl)glycinamide (10-formyl THF route)
Step 1 of 1: phosphoribosylglycinamide formyltransferase 1 (EC 2.1.2.2). Genes: purN (XSR1_320036, W1IYN9)
  N(1)-(5-phospho-beta-D-ribosyl)glycinamide + (6R)-10-formyltetrahydrofolate = N(2)-formyl-N(1)-(5-phospho-beta-D-ribosyl)glycinamide + (6S)-5,6,7,8-tetrahydrofolate + H(+) [RHEA:15053]

Sub-pathway: 5-amino-1-(5-phospho-D-ribosyl)imidazole from N(2)-formyl-N(1)-(5-phospho-D-ribosyl)glycinamide
Step 1 of 2: phosphoribosylformylglycinamidine synthase (EC 6.3.5.3). Genes: purL (XSR1_110070, W1IU92)
  N(2)-formyl-N(1)-(5-phospho-beta-D-ribosyl)glycinamide + L-glutamine + ATP + H2O = 2-formamido-N(1)-(5-O-phospho-beta-D-ribosyl)acetamidine + L-glutamate + ADP + phosphate + H(+) [RHEA:17129]
Step 2 of 2: phosphoribosylformylglycinamidine cyclo-ligase (EC 6.3.3.1). Genes: purM (XSR1_320035, W1IYK6)
  2-formamido-N(1)-(5-O-phospho-beta-D-ribosyl)acetamidine + ATP = 5-amino-1-(5-phospho-beta-D-ribosyl)imidazole + ADP + phosphate + H(+) [RHEA:23032]

Sub-pathway: 5-amino-1-(5-phospho-D-ribosyl)imidazole-4-carboxylate from 5-amino-1-(5-phospho-D-ribosyl)imidazole (N5-CAIR route)
Step 1 of 2: 5-(carboxyamino)imidazole ribonucleotide synthase (EC 6.3.4.18). Genes: purK (XSR1_30058, W1IZE0)
  5-amino-1-(5-phospho-beta-D-ribosyl)imidazole + hydrogencarbonate + ATP = 5-carboxyamino-1-(5-phospho-D-ribosyl)imidazole + ADP + phosphate + 2 H(+) [RHEA:19317]
Step 2 of 2: 5-(carboxyamino)imidazole ribonucleotide mutase (EC 5.4.99.18). Genes: purE (XSR1_30057, W1IXG9)
  5-carboxyamino-1-(5-phospho-D-ribosyl)imidazole + H(+) = 5-amino-1-(5-phospho-D-ribosyl)imidazole-4-carboxylate [RHEA:13193]

Sub-pathway: 5-amino-1-(5-phospho-D-ribosyl)imidazole-4-carboxamide from 5-amino-1-(5-phospho-D-ribosyl)imidazole-4-carboxylate
Step 1 of 2: phosphoribosylaminoimidazolesuccinocarboxamide synthase (EC 6.3.2.6). Genes: purC (XSR1_320019, W1IYJ1)
  5-amino-1-(5-phospho-D-ribosyl)imidazole-4-carboxylate + L-aspartate + ATP = (2S)-2-[5-amino-1-(5-phospho-beta-D-ribosyl)imidazole-4-carboxamido]succinate + ADP + phosphate + 2 H(+) [RHEA:22628]
Step 2 of 2: adenylosuccinate lyase (EC 4.3.2.2). Genes: purB (XSR1_180070, W1IWP8)
  N(6)-(1,2-dicarboxyethyl)-AMP = fumarate + AMP [RHEA:16853]
  (2S)-2-[5-amino-1-(5-phospho-beta-D-ribosyl)imidazole-4-carboxamido]succinate = 5-amino-1-(5-phospho-beta-D-ribosyl)imidazole-4-carboxamide + fumarate [RHEA:23920]

Sub-pathway: formate from 10-formyl-5,6,7,8-tetrahydrofolate
Step 1 of 1: formyltetrahydrofolate deformylase (EC 3.5.1.10). Genes: purU (XSR1_10156, W1IQB6)
  (6R)-10-formyltetrahydrofolate + H2O = (6S)-5,6,7,8-tetrahydrofolate + formate + H(+) [RHEA:19833]
